Biotin biosynthesis in Leptospira semungkisensis

Class: Cofactor biosynthesis. Proteins placed by automatic annotation (unreviewed entries).

Sub-pathway: 7,8-diaminononanoate from 8-amino-7-oxononanoate (SAM route)
Step 1 of 1: adenosylmethionine--8-amino-7-oxononanoate transaminase (EC 2.6.1.62). Genes: bioA (EHO59_15310, A0A4R9FM07)
  (8S)-8-amino-7-oxononanoate + S-adenosyl-L-methionine = S-adenosyl-4-methylsulfanyl-2-oxobutanoate + (7R,8S)-7,8-diammoniononanoate [RHEA:16861]

Sub-pathway: biotin from 7,8-diaminononanoate
Step 1 of 2: dethiobiotin synthase (EC 6.3.3.3). Genes: bioD (EHO59_15315, A0A4R9FKT6)
  (7R,8S)-7,8-diammoniononanoate + CO2 + ATP = (4R,5S)-dethiobiotin + ADP + phosphate + 3 H(+) [RHEA:15805]
  (7R,8S)-8-amino-7-(carboxyamino)nonanoate + ATP = (4R,5S)-dethiobiotin + ADP + phosphate + H(+) [RHEA:63684]
Step 2 of 2: biotin synthase (EC 2.8.1.6). Genes: bioB (EHO59_15305, A0A4R9FLH2)
  (4R,5S)-dethiobiotin + (sulfur carrier)-SH + 2 reduced [2Fe-2S]-[ferredoxin] + 2 S-adenosyl-L-methionine = (sulfur carrier)-H + biotin + 2 5'-deoxyadenosine + 2 L-methionine + 2 oxidized [2Fe-2S]-[ferredoxin] [RHEA:22060]
